A KEGG organism pathway
Organism: Hoeflea alexandrii (Prokaryotes > Bacteria > Alphaproteobacteria > Hoeflea)
Projected from a reference pathway through KEGG orthologs, so not all of it need apply to this organism.
Only part of this genome's gene assignments is listed here.

## Genes
* ffs (ABWH89_02470): signal recognition particle 4.5S RNA [K01983]
* secA (ABWH89_05455): preprotein translocase subunit SecA [K03070; EC 7.4.2.8]
* secB (ABWH89_03290): preprotein translocase subunit SecB [K03071]
* secE (ABWH89_16695): preprotein translocase subunit SecE [K03073]
* secG (ABWH89_15885): preprotein translocase subunit SecG [K03075]
* secY (ABWH89_16520): preprotein translocase subunit SecY [K03076]
* lepB (ABWH89_11340): signal peptidase I [K03100; EC 3.4.21.89]
* lspA (ABWH89_01335): signal peptidase II [K03101; EC 3.4.23.36]
* ffh (ABWH89_03960): signal recognition particle subunit SRP54 [K03106; EC 3.6.5.4]
* ftsY (ABWH89_03900): fused signal recognition particle receptor [K03110]
* tatB (ABWH89_14450): sec-independent protein translocase protein TatB [K03117]
* tatC (ABWH89_14455): sec-independent protein translocase protein TatC [K03118]
* yajC (ABWH89_14485): preprotein translocase subunit YajC [K03210]
* yidC (ABWH89_01125): YidC/Oxa1 family membrane protein insertase [K03217]
* secDF (ABWH89_14490): SecD/SecF fusion protein [K12257]

This pathway is Protein export - Hoeflea alexandrii.
KEGG pathway hoax03060
Class: Genetic Information Processing > Folding, sorting and degradation

The protein export is the active transport of proteins from the cytoplasm to the exterior of the cell, or to the periplasmic compartment in Gram-negative bacteria. The sec dependent pathway is the general protein export system that transports newly synthesized proteins into or across the cell membrane. The translocation channel is formed from a conserved trimeric membrane protein complex, called the Sec61/SecY complex. The twin-arginine translocation (Tat) pathway is another protein transport system that transports folded proteins in bacteria, archaea, and chloroplasts. Many Tat systems comprise three functionally different membrane proteins, TatA, TatB, and TatC, but TatA and TatE seem to have overlapping functions, with TatA having by far the more important role.
